Organism: Amphilophus citrinellus. Proteins placed by automatic annotation (unreviewed entries).

Member: protein xylosyltransferase (EC 2.4.2.26). Genes: ENSACIG00000006491.1 (A0A3Q0RHQ1), ENSACIG00000017958.1 (A0A3Q0SJT4), ENSACIG00000023376.1 (A0A3Q0T2D0)
  L-seryl-[protein] + UDP-alpha-D-xylose = 3-O-(beta-D-xylosyl)-L-seryl-[protein] + UDP + H(+) [RHEA:50192]

Pathway: chondroitin sulfate biosynthesis (glycan metabolism) in Amphilophus citrinellus.
